A KEGG organism pathway
Organism: Thermus antranikianii (Prokaryotes > Bacteria > Deinococcota > Thermus)
Derived from the reference map by orthology, which does not show that the pathway is active here.

[Reactions]
* 4-Aminobutanoate <=> Succinate semialdehyde. 4-Aminobutanoate + 2-Oxoglutarate <=> Succinate semialdehyde + L-Glutamate (R01648, EC 2.6.1.19). Catalysed by 4-aminobutyrate aminotransferase: KNN15_10185.
* L-Glutamate <=> Ammonia + 2-Oxoglutarate. L-Glutamate + NAD+ + H2O <=> 2-Oxoglutarate + Ammonia + NADH + H+ (R00243, EC 1.4.1.3). Catalysed by glutamate dehydrogenase (NAD(P)+): KNN15_02600, KNN15_02605.
* L-Glutamate <=> Ammonia + 2-Oxoglutarate. L-Glutamate + NADP+ + H2O <=> 2-Oxoglutarate + Ammonia + NADPH + H+ (R00248, EC 1.4.1.13, 1.4.1.3). Catalysed by glutamate dehydrogenase (NAD(P)+): KNN15_02600, KNN15_02605; glutamate synthase (NADPH) large chain: KNN15_01805.
* L-Glutamine + 2-Oxoglutarate => L-Glutamate. 2 L-Glutamate + NADP+ <=> L-Glutamine + 2-Oxoglutarate + NADPH + H+ (R00114, EC 1.4.1.13). Catalysed by glutamate synthase (NADPH) large chain: KNN15_01805.
* L-Glutamate => L-Glutamine. ATP + L-Glutamate + Ammonia <=> ADP + Orthophosphate + L-Glutamine (R00253, EC 6.3.1.2). Catalysed by glutamine synthetase: glnA (KNN15_07180).
* L-Glutamine => Ammonia + L-Glutamate. L-Glutamine + H2O <=> L-Glutamate + Ammonia (R00256, EC 3.5.1.2, 6.3.5.5). Catalysed by carbamoyl-phosphate synthase large subunit: carB (KNN15_11790); carbamoyl-phosphate synthase small subunit: carA (KNN15_05595); phosphoribosylformylglycinamidine synthase subunit PurQ / glutaminase: purQ (KNN15_02475).
* L-Glutamine => Carbamoyl phosphate. 2 ATP + L-Glutamine + HCO3- + H2O <=> 2 ADP + Orthophosphate + L-Glutamate + Carbamoyl phosphate (R00575, EC 6.3.5.5). Catalysed by carbamoyl-phosphate synthase large subunit: carB; carbamoyl-phosphate synthase small subunit: carA.
* L-Glutamine => D-Glucosamine 6-phosphate. L-Glutamine + D-Fructose 6-phosphate <=> L-Glutamate + D-Glucosamine 6-phosphate (R00768, EC 2.6.1.16). Catalysed by glutamine---fructose-6-phosphate transaminase (isomerizing): KNN15_01420, glmS (KNN15_03700).
* L-Glutamine => 5-Phosphoribosylamine. 5-Phosphoribosylamine + Diphosphate + L-Glutamate <=> L-Glutamine + 5-Phospho-alpha-D-ribose 1-diphosphate + H2O (R01072, EC 2.4.2.14). Catalysed by amidophosphoribosyltransferase: purF (KNN15_02490).
* (S)-1-Pyrroline-5-carboxylate <=> L-Glutamate. (S)-1-Pyrroline-5-carboxylate + NAD+ + 2 H2O <=> L-Glutamate + NADH + H+ (R00707, EC 1.2.1.88). Catalysed by 1-pyrroline-5-carboxylate dehydrogenase: pruA (KNN15_02895).
* (S)-1-Pyrroline-5-carboxylate <=> L-Glutamate. (S)-1-Pyrroline-5-carboxylate + NADP+ + 2 H2O <=> L-Glutamate + NADPH + H+ (R00708, EC 1.2.1.88). Catalysed by 1-pyrroline-5-carboxylate dehydrogenase: pruA.
* Pyruvate => L-Alanine. L-Alanine + NAD+ + H2O <=> Pyruvate + Ammonia + NADH + H+ (R00396, EC 1.4.1.1). Catalysed by alanine dehydrogenase: ald (KNN15_02845), KNN15_03100.
* L-Alanine => Pyruvate. L-Alanine + Glyoxylate <=> Pyruvate + Glycine (R00369, EC 2.6.1.44). Catalysed by alanine-glyoxylate transaminase / serine-glyoxylate transaminase / serine-pyruvate transaminase: KNN15_05895.
* L-Aspartate <=> Oxaloacetate. L-Aspartate + 2-Oxoglutarate <=> Oxaloacetate + L-Glutamate (R00355, EC 2.6.1.1). Catalysed by aspartate aminotransferase: aspC (KNN15_03840).
* L-Aspartate => Oxaloacetate. L-Aspartate + H2O + Oxygen <=> Oxaloacetate + Ammonia + Hydrogen peroxide (R00357, EC 1.4.3.16). Catalysed by L-aspartate oxidase: nadB (KNN15_11130).
* L-Aspartate => N6-(1,2-Dicarboxyethyl)-AMP. GTP + IMP + L-Aspartate <=> GDP + Orthophosphate + N6-(1,2-Dicarboxyethyl)-AMP (R01135, EC 6.3.4.4). Catalysed by adenylosuccinate synthase: KNN15_02875.
* N6-(1,2-Dicarboxyethyl)-AMP => Fumarate. N6-(1,2-Dicarboxyethyl)-AMP <=> Fumarate + AMP (R01083, EC 4.3.2.2). Catalysed by adenylosuccinate lyase: KNN15_02455.
* L-Aspartate => N-Carbamoyl-L-aspartate. Carbamoyl phosphate + L-Aspartate <=> Orthophosphate + N-Carbamoyl-L-aspartate (R01397, EC 2.1.3.2). Catalysed by aspartate carbamoyltransferase catalytic subunit: KNN15_00735.
* L-Aspartate => N-(L-Arginino)succinate. ATP + L-Citrulline + L-Aspartate <=> AMP + Diphosphate + N-(L-Arginino)succinate (R01954, EC 6.3.4.5). Catalysed by argininosuccinate synthase: KNN15_05570.
* N-(L-Arginino)succinate => Fumarate. N-(L-Arginino)succinate <=> Fumarate + L-Arginine (R01086, EC 4.3.2.1). Catalysed by argininosuccinate lyase: argH (KNN15_05575), KNN15_09810.

Name of this pathway: Alanine, aspartate and glutamate metabolism - Thermus antranikianii
KEGG pathway tant00250
Class: Metabolism > Amino acid metabolism
